# Streptococcus pyogenes MGAS15252

Carbohydrate-active enzymes of this genome, by CAZy family (locus or protein name [GenBank protein]).
Taxonomy ID: 798300
Lineage: cellular organisms; Bacteria; Bacillati; Bacillota; Bacilli; Lactobacillales; Streptococcaceae; Streptococcus; Streptococcus pyogenes; Streptococcus pyogenes serotype M59
Glycoside Hydrolases (GH) in 22 proteins; GlycosylTransferases (GT) in 15 proteins; Polysaccharide Lyases (PL) in 2 proteins; Carbohydrate Esterases (CE) in 2 proteins; Carbohydrate-Binding Modules (CBM) in 2 proteins

GH1 (4): MGAS15252_1198 (Bglb.3) [AFC66534.1]; MGAS15252_0504 (Bglb.1) [AFC65855.1]; MGAS15252_1482 (LacG) [AFC66795.1]; MGAS15252_1023 (Bglb.2) [AFC66363.1]
GH2 (1): MGAS15252_1189 (LacZ) [AFC66525.1]
GH13 (2): MGAS15252_1627 (TreC) [AFC66937.1]; MGAS15252_1526 (DexB) [AFC66838.1]
GH18 (1): MGAS15252_1383 (EndoS) [AFC66707.1]
GH23 (1): MGAS15252_0869 [AFC66213.1]
GH25 (1): MGAS15252_0526 [AFC65877.1]
GH32 (1): MGAS15252_1386 (ScrB) [AFC66710.1]
GH38 (1): MGAS15252_1202 [AFC66538.1]
GH73 (3): MGAS15252_0691 [AFC66040.1]; MGAS15252_1347 [AFC66671.1]; MGAS15252_0690 (FlgJ) [AFC66039.1]
GH77 (1): MGAS15252_1000 (MalQ) [AFC66341.1]
GH84 (1): MGAS15252_1199 [AFC66535.1]
GH88 (1): MGAS15252_0548 (UgL) [AFC65899.1]
GH125 (1): MGAS15252_1201 [AFC66537.1]
GH170 (1): MGAS15252_1022 [AFC66362.1]
GHnc (1): MGAS15252_1732 [AFC67042.1]
GT2 (5): MGAS15252_0632 (RgpB) [AFC65981.1]; MGAS15252_1740 (HasA) [AFC67050.1]; MGAS15252_0635 (RgpE) [AFC65984.1]; MGAS15252_0638 [AFC65987.1]; MGAS15252_0449 [AFC65800.1]
GT4 (3): MGAS15252_0455 [AFC65806.1]; MGAS15252_0631 (RgpA) [AFC65980.1]; MGAS15252_0454 [AFC65805.1]
GT28 (1): MGAS15252_1136 (MurG) [AFC66473.1]
GT35 (1): MGAS15252_0999 (GlgP) [AFC66340.1]
GT51 (3): MGAS15252_1597 (Pbp2A) [AFC66908.1]; MGAS15252_0116 (Pbp1B) [AFC65481.1]; MGAS15252_1251 (Pbp1) [AFC66576.1]
GT81 (1): MGAS15252_0476 [AFC65827.1]
GT119 (1): MGAS15252_0532 (FtsW) [AFC65883.1]
PL8 (1): MGAS15252_0784 (HylA) [AFC66130.1]
PL12 (1): MGAS15252_0544 [AFC65895.1]
CE4 (1): MGAS15252_1057 [AFC66396.1]
CE9 (1): MGAS15252_1286 (NagA) [AFC66611.1]
CBM41+CBM41+CBM48+GH13 (1): MGAS15252_1525 (PulA) [AFC66837.1]